L-valine biosynthesis in Corynebacterium urealyticum DSM 7109

Class: Amino-acid biosynthesis. Proteins placed by automatic annotation (unreviewed entries).

Sub-pathway: L-valine from pyruvate
Step 1 of 4: acetolactate synthase (EC 2.2.1.6). Genes: cu0753 (B1VG24), cu0754 (B1VG25)
  2 pyruvate + H(+) = (2S)-2-acetolactate + CO2 [RHEA:25249]
Step 3 of 4: dihydroxy-acid dehydratase (EC 4.2.1.9). Genes: ilvD (cu0750, B1VG21)
  (2R,3R)-2,3-dihydroxy-3-methylpentanoate = (S)-3-methyl-2-oxopentanoate + H2O [RHEA:27694]
  (2R)-2,3-dihydroxy-3-methylbutanoate = 3-methyl-2-oxobutanoate + H2O [RHEA:24809]
Step 4 of 4: branched-chain-amino-acid transaminase (EC 2.6.1.42). Genes: cu1244 (B1VHG3)
  L-isoleucine + 2-oxoglutarate = (S)-3-methyl-2-oxopentanoate + L-glutamate [RHEA:24801]
  L-valine + 2-oxoglutarate = 3-methyl-2-oxobutanoate + L-glutamate [RHEA:24813]
  L-leucine + 2-oxoglutarate = 4-methyl-2-oxopentanoate + L-glutamate [RHEA:18321]
